Organism: Eucalyptus grandis
Source: MapMan bin assignment (PLAZA 5.0)

Genes assigned to this bin (1):
- LOC104432672 (protein GRAVITROPIC IN THE LIGHT 1)

MapMan bin: External stimuli response > light > red/far red light > phytochrome-mediated agravitropism > regulator (GIL1)
Identifier: 26.1.1.8.1
Parent bin: External stimuli response > light > red/far red light > phytochrome-mediated agravitropism
